Pathway: Biosynthesis of various plant secondary metabolites - Corynebacterium rouxii
KEGG pathway crf00999
Organism: Corynebacterium rouxii (Prokaryotes > Bacteria > Actinomycetota > Corynebacterium)
Genes are placed on KEGG's reference pathway by orthology. The organism may not use every step.
Only part of this genome's gene assignments is listed here.
Class: Metabolism > Biosynthesis of other secondary metabolites

Reactions
- L-Methionine => S-Adenosyl-L-methionine. Orthophosphate + Diphosphate + S-Adenosyl-L-methionine <=> ATP + L-Methionine + H2O (R00177, EC 2.5.1.6). Catalysed by S-adenosylmethionine synthetase: FRC0190_01360.
- 3-Dehydroshikimate => 3,5-Dehydroshikimate. 3-Dehydroshikimate + NADP+ <=> 3,5-Dehydroshikimate + NADPH + H+ (R12885, EC 1.1.1.25). Catalysed by shikimate dehydrogenase: FRC0190_00967.
